MapMan bin: Cell cycle organisation > cell cycle control > cyclin-dependent regulation > cyclin activities > cyclin (CYCP)
Species: Citrus clementina
Database: MapMan bin assignment (PLAZA 5.0)
Identifier: 13.1.1.1.7
Parent bin: Cell cycle organisation > cell cycle control > cyclin-dependent regulation > cyclin activities

Genes assigned to this bin (6):
LOC18031841, LOC18042160, LOC18046114, LOC18047822, LOC18048353, LOC18053165
